Target: Kmt5c
Organism: Rattus norvegicus (translated from human by orthology)
Evidence: text mining, prediction, high-throughput screens or automatic expansion of pathway diagrams; not curated as such by hand
Identifier: P0C2N6
Protein name: Histone-lysine N-methyltransferase KMT5C

Text-mined or predicted regulation:
1. Fos (Protein c-Fos) regulates transcription of Kmt5c [ENCODE-proximal, PAZAR, DoRothEA confidence D; PMID 20139302]
2. Rela induces transcription of Kmt5c [ExTRI; PMID 21357467]
3. Transcription factors without a cited paper, each regulates transcription of Kmt5c: A0A8I5ZMQ8, Egr1, Ets1, Foxa1, Gata2, Gata3, Hnf4a, Tfap2c [PAZAR, DoRothEA confidence D]; Cebpz [ReMap, DoRothEA confidence D]; Irf3 [ARACNe-GTEx, ENCODE-proximal, ReMap, DoRothEA confidence C]; Nfya, Nfyb, Sp1, Sp2 [ENCODE-proximal]